Organism: Gemmatimonadaceae bacterium strain 138, genome GCA_030623315.1 (Other_Bacteria); 2 of 2 orthologous groups of one pathway present.

- AdhE, Succinate-semialdehyde dehydrogenase (COG1012; EC 1.2.1.16): Strain138_000834 (WKW11579.1, 679 aa), Strain138_000956 (WKW11698.1, 493 aa), Strain138_001290 (WKW12018.1, 797 aa), Strain138_002797 (WKW13476.1, 543 aa)
- PutA, Proline dehydrogenase (COG0506; EC 1.5.5.2): Strain138_001112 (WKW11844.1, 302 aa), Strain138_002676 (WKW13358.1, 310 aa)

Pathway or system: Proline degradation.
